One subsystem of EMBL GEMs Rhodospira trueperi ATCC 700224, a genome-scale metabolic model of Rhodospira trueperi ATCC 700224: 3 reactions and 3 genes.
The model file names no subsystems; reactions are grouped by the subsystem or pathway that their identifiers have in BiGG, VMH, KEGG or MetaCyc, so a group may be only a fragment of its pathway.

1. HSDx, EC 1.1.1.3
   L-Homoserine + NAD+ ⇌ L-Aspartate 4-semialdehyde + H+ + NADH  (cytosol)
   Genes: WP_092781215.1

2. L-allo-Threonine Aldolase, EC 4.1.2.5
   L-Allo-threonine → Acetaldehyde + Glycine  (cytosol)
   Genes: WP_092780848.1 or WP_092781368.1

3. Threonine aldolase, EC 4.1.2.5
   L-Threonine → Acetaldehyde + Glycine  (cytosol)
   Genes: WP_092780848.1 or WP_092781368.1

Subsystem: Glycine, serine, alanine, and threonine metabolism